Organism: Eragrostis curvula
Source: MapMan bin assignment (PLAZA 5.0)

Genes assigned to this bin (41):
EJB05_01211, EJB05_01212, EJB05_06234, EJB05_11228, EJB05_11230, EJB05_11237, EJB05_22925, EJB05_22960, EJB05_26555, EJB05_26655, EJB05_26659, EJB05_26660, EJB05_26668, EJB05_26669, EJB05_26670, EJB05_26675, EJB05_26676, EJB05_26677, EJB05_26788, EJB05_27360, EJB05_39077, EJB05_43349, EJB05_48686, EJB05_48687, EJB05_48688,
EJB05_48689, EJB05_48691, EJB05_48694, EJB05_48699, EJB05_48700, EJB05_48701, EJB05_48702, EJB05_48703, EJB05_48704, EJB05_48705, EJB05_51383, EJB05_53103, EJB05_53105, EJB05_55230, EJB05_55231, EJB05_55237

MapMan bin: Lipid metabolism > lipid degradation > phospholipase activities > phospholipase A2 activities > phospholipase A2 (pPLA2-II)
Identifier: 5.7.2.2.3
Parent bin: Lipid metabolism > lipid degradation > phospholipase activities > phospholipase A2 activities
